Organism: Paenirhodobacter populi. Proteins placed by automatic annotation (unreviewed entries).

Member: L-erythrulose-1-phosphate isomerase (EC 5.3.1.33). Genes: tpiA (D2T33_07450, A0A451GCI0)
  L-erythrulose 1-phosphate = D-erythrulose 4-phosphate [RHEA:49588]

Pathway: erythritol degradation (carbohydrate metabolism) in Paenirhodobacter populi.
